# Galactose metabolism - Drosophila persimilis
KEGG pathway dpe00052
Organism: Drosophila persimilis (Eukaryotes > Animals > Insects > Diptera)
Projected from a reference pathway through KEGG orthologs, so not all of it need apply to this organism.
Class: Metabolism > Carbohydrate metabolism

Galactose degradation, Leloir pathway, galactose => alpha-D-glucose-1P (module M00632, partly present)
(1) D-Galactose <=> alpha-D-Galactose (R10619, EC 5.1.3.3). Catalysed by aldose 1-epimerase: 6595738, 6595740, 6598300, 6601471.
(2) alpha-D-Galactose => alpha-D-Galactose 1-phosphate. Reaction R01092. No gene is listed for this step.
(3) alpha-D-Galactose 1-phosphate + UDP-glucose <=> UDP-alpha-D-galactose + D-Glucose 1-phosphate. UDP-glucose + alpha-D-Galactose 1-phosphate <=> D-Glucose 1-phosphate + UDP-alpha-D-galactose (R00955, EC 2.7.7.12). Catalysed by UDPglucose--hexose-1-phosphate uridylyltransferase: Galt (6593424).
(4) UDP-alpha-D-galactose <=> UDP-glucose. UDP-glucose <=> UDP-alpha-D-galactose (R00291, EC 5.1.3.2). Catalysed by UDP-glucose 4-epimerase: Gale (6600545).

Further reactions
D-Galactose <=> Galactitol. D-Galactose + NADH + H+ <=> Galactitol + NAD+ (R01093, EC 1.1.1.21). Catalysed by aldehyde reductase: Akr1B (6598863), 6600993, 6590279, 6598881, ARY (6602920).
D-Tagatose 6-phosphate <=> D-Tagatose 1,6-bisphosphate. D-Tagatose 6-phosphate + ATP <=> D-Tagatose 1,6-bisphosphate + ADP (R03236, EC 2.7.1.11). Catalysed by 6-phosphofructokinase 1: Pfk (6593013).
D-Tagatose 6-phosphate <=> D-Tagatose 1,6-bisphosphate. CTP + D-Tagatose 6-phosphate <=> CDP + D-Tagatose 1,6-bisphosphate (R03237, EC 2.7.1.11). Catalysed by 6-phosphofructokinase 1: Pfk.
D-Tagatose 6-phosphate <=> D-Tagatose 1,6-bisphosphate. UTP + D-Tagatose 6-phosphate <=> UDP + D-Tagatose 1,6-bisphosphate (R03238, EC 2.7.1.11). Catalysed by 6-phosphofructokinase 1: Pfk.
D-Tagatose 6-phosphate <=> D-Tagatose 1,6-bisphosphate. ITP + D-Tagatose 6-phosphate <=> IDP + D-Tagatose 1,6-bisphosphate (R03239, EC 2.7.1.11). Catalysed by 6-phosphofructokinase 1: Pfk.
D-Galactose <=> Galactitol. D-Galactose + NADPH + H+ <=> Galactitol + NADP+ (R01095, EC 1.1.1.21). Catalysed by aldehyde reductase: Akr1B, 6600993, 6590279, 6598881, ARY.
Lactose => alpha-D-Glucose + D-Galactose. Lactose + H2O <=> alpha-D-Glucose + D-Galactose (R01678, EC 3.2.1.23). Catalysed by beta-galactosidase: 6589741, 6591876.
alpha-D-Glucose <=> alpha-D-Glucose 6-phosphate. ATP + alpha-D-Glucose <=> ADP + alpha-D-Glucose 6-phosphate (R01786, EC 2.7.1.1). Catalysed by hexokinase: 113567353, 6591646, Hex-t1 (6591647), Hex-A (6599389), 6591196.
alpha-D-Glucose 6-phosphate <=> alpha-D-Glucose. alpha-D-Glucose 6-phosphate + H2O <=> alpha-D-Glucose + Orthophosphate (R01788, EC 3.1.3.9). Catalysed by glucose-6-phosphatase: G6P (6603392).
Sucrose => D-Glucose + D-Fructose. Sucrose + H2O <=> D-Fructose + D-Glucose (R00801, EC 3.2.1.20). Catalysed by alpha-glucosidase: 6590438, 6589984, 6589983, 6587845, 6595497, 6589987, 6595496.
D-Glucose 1-phosphate <=> UDP-glucose. UTP + D-Glucose 1-phosphate <=> Diphosphate + UDP-glucose (R00289, EC 2.7.7.9). Catalysed by UTP--glucose-1-phosphate uridylyltransferase: UGP (6602718).
D-Glucose 1-phosphate <=> alpha-D-Glucose 6-phosphate (R00959, EC 5.4.2.2). Catalysed by phosphoglucomutase: Pgm1 (6599805), Pgm2a (6592845); phosphoglucomutase / phosphopentomutase: 6590752.

Compounds on the reference map, across all species
UDP-glucose; D-Glucose; UDP-alpha-D-galactose; D-Fructose 6-phosphate; Sucrose; D-Fructose; D-Glucose 1-phosphate; Glycerone phosphate; Glycerol; D-Glyceraldehyde 3-phosphate; D-Galactose; myo-Inositol; D-Mannose; Lactose; alpha-D-Glucose; alpha-D-Galactose 1-phosphate; Raffinose; D-Glyceraldehyde; alpha-D-Glucose 6-phosphate; D-Sorbitol; D-Tagatose; D-Galactonate; alpha-D-Galactose; D-Tagatose 6-phosphate; D-Galactose 6-phosphate; N-Acetyl-D-galactosamine; 2-Dehydro-3-deoxy-D-galactonate; alpha-D-Galactosyl-(1->3)-1D-myo-inositol; 2-Dehydro-3-deoxy-6-phospho-D-galactonate; Stachyose; Galactitol; D-Galactosamine; D-Galactono-1,5-lactone; D-Galactono-1,4-lactone; UDP-alpha-D-galactofuranose; D-Tagatose 1,6-bisphosphate; Lactose 6'-phosphate; Melibiitol; Epimelibiose; 3-beta-D-Galactosyl-sn-glycerol; Melibiose; D-Gal alpha 1->6D-Gal alpha 1->6D-Glucose; Galactan; Galactitol 1-phosphate; N-Acetyl-D-galactosamine 6-phosphate; D-Galactosamine 6-phosphate

Related pathways
Glycolysis / Gluconeogenesis; Pentose phosphate pathway; Pentose and glucuronate interconversions; Fructose and mannose metabolism; Amino sugar and nucleotide sugar metabolism
